Organism: Zostera marina
Source: ZmarinaCyc enzyme list, placed on PMN pathways by enzyme name (computationally predicted pathway/genome database)

Reaction steps:
1. glycerone phosphate + D-glyceraldehyde 3-phosphate <=> β-D-fructofuranose 1,6-bisphosphate (EC 4.1.2.13)
   enzyme: fructose-bisphosphate aldolase, encoded by Zosma05g04890, Zosma02g05300, Zosma05g28210, Zosma04g25170, Zosma04g25180, Zosma01g42340, Zosma05g00800, Zosma03g06930
   follows step 9
2. β-D-fructofuranose 1,6-bisphosphate + H2O => β-D-fructofuranose 6-phosphate + phosphate (EC 3.1.3.11; location: periplasm (sensu Gram-negative Bacteria), cytosol)
   enzyme: fructose-1,6-bisphosphatase, encoded by Zosma50g00030, Zosma01g41020, Zosma04g23850, Zosma03g03200, Zosma02g01300
3. β-D-fructofuranose 6-phosphate + D-glyceraldehyde 3-phosphate <=> D-erythrose 4-phosphate + D-xylulose 5-phosphate (EC 2.2.1.1)
   enzyme: transketolase, encoded by Zosma06g29480, Zosma07g02190
4. D-xylulose 5-phosphate <=> D-ribulose 5-phosphate (EC 5.1.3.1)
   enzyme: ribulose-phosphate 3-epimerase, encoded by Zosma01g30030, Zosma01g30300, Zosma01g33970, Zosma03g00030
   follows step 12
5. D-ribulose 5-phosphate + ATP => H+ + D-ribulose-1,5-bisphosphate + ADP (EC 2.7.1.19)
   enzyme: phosphoribulokinase, encoded by Zosma06g02360, Zosma05g01220
   follows step 13
6. D-ribulose-1,5-bisphosphate + CO2 + H2O => 2 3-phospho-D-glycerate + 2 H+ (EC 4.1.1.39)
   enzyme: ribulose bisphosphate carboxylase, encoded by Zosma1469g00040, Zosma1469g00050, Zosma03g12580, Zosma05g32400, Zosma06g00770, Zosma372g00170, Zosma372g00180, Zosma52g00450, Zosma52g00460, Zosma70g00120, Zosma838g00180, Zosma838g00190, Zosma848g00070, Zosma848g00080
7. 3-phospho-D-glycerate + ATP <=> 3-phospho-D-glyceroyl phosphate + ADP (EC 2.7.2.3)
   enzyme: phosphoglycerate kinase, encoded by Zosma05g20170, Zosma05g28200, Zosma03g32230, Zosma03g00070
8. 3-phospho-D-glyceroyl phosphate + NADPH + H+ => D-glyceraldehyde 3-phosphate + phosphate + NADP+ (EC 1.2.1.13)
   enzyme: glyceraldehyde-3-phosphate dehydrogenase, encoded by Zosma03g15070, Zosma03g15420, Zosma02g10160, Zosma01g34540, Zosma05g29260, Zosma04g09360, Zosma06g19020, Zosma970g00020, Zosma970g00030, Zosma01g24930
9. D-glyceraldehyde 3-phosphate <=> glycerone phosphate (EC 5.3.1.1)
   enzyme: triose-phosphate isomerase, encoded by Zosma03g20670, Zosma02g18770, Zosma06g14860, Zosma06g29310
10. D-sedoheptulose 1,7-bisphosphate <=> glycerone phosphate + D-erythrose 4-phosphate (EC 4.1.2.13)
   no enzyme is linked to this step in the database
11. H2O + D-sedoheptulose 1,7-bisphosphate => D-sedoheptulose 7-phosphate + phosphate (EC 3.1.3.37)
   enzyme: sedoheptulose bisphosphatase, encoded by Zosma01g40910
12. D-sedoheptulose 7-phosphate + D-glyceraldehyde 3-phosphate <=> D-ribose 5-phosphate + D-xylulose 5-phosphate (EC 2.2.1.1)
   enzyme: transketolase, encoded by Zosma06g29480, Zosma07g02190
13. D-ribose 5-phosphate <=> D-ribulose 5-phosphate (EC 5.3.1.6)
   enzyme: ribose-5-phosphate isomerase, encoded by Zosma03g32890, Zosma03g01670

Genes (56): Zosma05g04890, Zosma02g05300, Zosma05g28210, Zosma04g25170, Zosma04g25180, Zosma01g42340, Zosma05g00800, Zosma03g06930, Zosma50g00030, Zosma01g41020, Zosma04g23850, Zosma03g03200, Zosma02g01300, Zosma06g29480, Zosma07g02190, Zosma01g30030, Zosma01g30300, Zosma01g33970, Zosma03g00030, Zosma06g02360, Zosma05g01220, Zosma1469g00040, Zosma1469g00050, Zosma03g12580, Zosma05g32400, Zosma06g00770, Zosma372g00170, Zosma372g00180, Zosma52g00450, Zosma52g00460, Zosma70g00120, Zosma838g00180, Zosma838g00190, Zosma848g00070, Zosma848g00080, Zosma05g20170, Zosma05g28200, Zosma03g32230, Zosma03g00070, Zosma03g15070, Zosma03g15420, Zosma02g10160, Zosma01g34540, Zosma05g29260, Zosma04g09360, Zosma06g19020, Zosma970g00020, Zosma970g00030, Zosma01g24930, Zosma03g20670, Zosma02g18770, Zosma06g14860, Zosma06g29310, Zosma01g40910, Zosma03g32890, Zosma03g01670

This is the pathway Calvin-Benson-Bassham cycle

Identifier: CALVIN-PWY
Synonyms: photosynthetic dark reactions; photosynthetic CO2 fixation; reductive pentose phosphate pathway; Calvin cycle; photosynthesis - dark reaction; carbon fixation; Calvin-Benson cycle
Pathway class: Autotrophic CO2 Fixation; Sugar Biosynthesis
Part of: oxygenic photosynthesis
Evidence in the reference record: computational

Summary (from the reference record of this pathway):
General Information: Rubisco (ribulose bisphosphate carboxylase/oxygenase) is a bifunctional enzyme that catalyzes both the carboxylation and oxygenation of D-ribulose-1,5-bisphosphate (RuBP). The carboxylation process is generally known as CO2 fixation (this pathway) whereas the oxygenation process is known as photorespiration (photorespiration). This pathway is the only pathway in plants that can catalyze the net fixation of CO2. Indeed, globally through the action of the metabolic process, three molecules CO2 are combined along with one Pi into a three-carbon sugar phosphate (D-glyceraldehyde 3-phosphate and glycerone phosphate, which interconvert and are also known as triose-P). This cycle occurs in the stroma of the chloroplasts. It is composed of 13 reactions catalyzed by 11 enzymes. The pathway has three distinct phases: (i) one of the major steps of the pathway is the carboxylation of RuBP by Rubisco into two molecules of 3-phospho-D-glycerate; (ii) the reduction of 3-phospho-D-glycerate into triose-P; and (iii) the regeneration of the primary acceptor RuBP. As a result, it takes three turns of the cycle to generate one net molecule of triose-P. This triose-P can have several fates: it can be used (i) to generate more RuBP (five turns of the cycle will generate an additional RuBP molecule if triose-P is reinvested); (ii) to produce starch in the chloroplast (see starch biosynthesis); (iii) to produce sucrose (see PWYQT-4428); or (iv) to be converted into 3-phospho-D-glycerate, thereby generating ATP and reductant [NAD(P)H] (Note: the latter two conversions occur in the cytosol and require triose-P to be exported from the chloroplast via the phosphate translocator in exchange from Pi from the cytosol). The Calvin cycle has many regulatory points of control, some of which are reviewed in. Three factors will be noted here that determine the rate of cycling of the pathway: (i) the rate of utilization of triose-P for the synthesis of carbohydrates and other compounds, (ii) light by way of the electron transport at the level of the redox regulation by the thioredoxin system, the modulation of enzymatic activity by NADPH and ATP, and changes in stromal pH and Mg2+; and (iii) the regulation of Rubisco by CO2 (of which the regulation by CPDQT-10 is an element; see CA1P biosynthesis).
